Glycine biosynthesis in Paracoccus contaminans

Class: Amino-acid biosynthesis. Proteins placed by automatic annotation (unreviewed entries).

Sub-pathway: glycine from L-serine
Step 1 of 1: glycine hydroxymethyltransferase (EC 2.1.2.1). Genes: glyA (B0A89_08565, A0A1W6CXR9)
  (6R)-5,10-methylene-5,6,7,8-tetrahydrofolate + glycine + H2O = (6S)-5,6,7,8-tetrahydrofolate + L-serine [RHEA:15481]
